UDP-alpha-D-glucuronate biosynthesis in Lutibacter oceani

Class: Nucleotide-sugar biosynthesis. Proteins placed by automatic annotation (unreviewed entries).

Sub-pathway: UDP-alpha-D-glucuronate from UDP-alpha-D-glucose
Step 1 of 1: UDP-glucose 6-dehydrogenase (EC 1.1.1.22). Genes: BX611_0389 (A0A3D9RT06)
  UDP-alpha-D-glucose + 2 NAD(+) + H2O = UDP-alpha-D-glucuronate + 2 NADH + 3 H(+) [RHEA:23596]
